AGORA2 Pseudomonas psychrophila RGCB 166: Valine, leucine, and isoleucine metabolism
Organism: Pseudomonas psychrophila RGCB 166
44 reactions and 47 genes.
Reactions are grouped by the subsystem they have in other AGORA2 strains.

reaction | equation | compartment | EC | gene rule | PMID
(R)-2,3-Dihydroxy-3-methylpentanoate:NADP+ oxidoreductase | (R)-2,3-Dihydroxy-3-methylpentanoate + NADP+ ⇌ (R)-3-Hydroxy-3-methyl-2-oxopentanoate + H+ + NADPH | cytoplasm | 1.1.1.86 | TU76_RS22400 | -
(S)-2-Aceto-2-hydroxybutanoate isomerase | (S)-2-Aceto-2-hydroxybutanoate ⇌ (R)-3-Hydroxy-3-methyl-2-oxopentanoate | cytoplasm | 1.1.1.86, 5.4.99.3 | TU76_RS22400 | -
(S)-2-methylbutanoyl-CoA:enzyme N6-(dihydrolipoyl)lysine S-(2-methylbutanoyl)transferase | 2-methylbutanoyl-CoA(4-) + dihydrolipoamide ⇌ S-(2-Methylbutanoyl)-dihydrolipoamide + CoA | cytoplasm | 2.3.1.168 | TU76_RS10320 | -
3-methylbutanoyl-CoA:enzyme N6-(dihydrolipoyl)lysine | dihydrolipoamide + Isovaleryl-CoA ⇌ S-(2-Methylbutanoyl)-dihydrolipoamide + CoA | cytoplasm | 2.3.1.168 | TU76_RS10320 | -
LPAMMBT2 | 2-Methyl-1-hydroxybutyl-TPP + lipoamide ⇌ S-(2-Methylbutanoyl)-dihydrolipoamide + Thiamine diphosphate | cytoplasm | 1.2.4.4 | TU76_RS10325 and TU76_RS10330 | -
Branched-chain alpha-keto acid dehydrogenase, E1 component, beta subunit (EC 1.2.4.4) | 3-methyl-2-oxobutanoate + H+ + Thiamine diphosphate → 2-Methyl-1-hydroxypropyl-TPP + CO2 | cytoplasm | 1.2.4.4 | TU76_RS10325 and TU76_RS10330 | -
LPAMMPT | 2-Methyl-1-hydroxypropyl-TPP + lipoamide ⇌ S-(2-Methylpropanoyl)-dihydrolipoamide + Thiamine diphosphate | cytoplasm | 1.2.4.4 | TU76_RS10330 and TU76_RS10325 | -
2-methylpropanoyl-coa[c]:enzyme N6-(dihydrolipoyl)lysine | dihydrolipoamide + isobutyryl-CoA(4-) ⇌ S-(2-Methylpropanoyl)-dihydrolipoamide + CoA | cytoplasm | 2.3.1.168 | TU76_RS10320 | -
3 methyl 2 oxopentanoate decarboxylase | 3-methyl-2-oxopentanoate + H+ + Thiamine diphosphate → 2-Methyl-1-hydroxybutyl-TPP + CO2 | cytoplasm | 1.2.4.4 | TU76_RS10330 and TU76_RS10325 | -
4-methyl-2-oxopentanoate decarboxylase | 4-methyl-2-oxopentanoate + H+ + Thiamine diphosphate → 3-Methyl-1-hydroxybutyl-TPP + CO2 | cytoplasm | 1.2.4.4 | TU76_RS10325 and TU76_RS10330 | -
LPAMMBT | 3-Methyl-1-hydroxybutyl-TPP + lipoamide ⇌ S-(3-Methylbutanoyl)-dihydrolipoamide + Thiamine diphosphate | cytoplasm | 1.2.4.4 | TU76_RS10325 and TU76_RS10330 | -
(S)-2-Aceto-2-hydroxybutanoate pyruvate-lyase (carboxylating) | 2-Oxobutanoate + Hydroxy ethyl Thiamin diphosphate ⇌ (S)-2-Aceto-2-hydroxybutanoate + Thiamine diphosphate | cytoplasm | 2.2.1.6 | TU76_RS22405 and TU76_RS22410 | -
pyruvatethiamin diphosphate acetaldehydetransferase | H+ + Pyruvate + Thiamine diphosphate → CO2 + Hydroxy ethyl Thiamin diphosphate | cytoplasm | 2.2.1.6 | (TU76_RS22405 and TU76_RS22410) or TU76_RS19790 | -
2-Acetolactate pyruvate-lyase (carboxylating) | (S)-2-Acetolactate + Thiamine diphosphate ⇌ Hydroxy ethyl Thiamin diphosphate + Pyruvate | cytoplasm | 2.2.1.6 | TU76_RS22405 and TU76_RS22410 | -
Valine-pyruvate aminotransferase, reversible | Pyruvate + L-valine ⇌ 3-methyl-2-oxobutanoate + L-alanine | cytoplasm | 2.6.1.66 | TU76_RS22470 | -
3-methyl-2-oxobutanoate synthase | 3-Carboxy-3-hydroxy-4-methylpentanoate + CoA + H+ ⇌ 3-methyl-2-oxobutanoate + Acetyl-CoA + H2O | cytoplasm | 2.3.3.13, 4.1.3.12 | TU76_RS03960 | -
Valine dehydrogenase (NAD+) | H2O + NAD+ + L-valine ⇌ 3-methyl-2-oxobutanoate + H+ + NADH + Ammonium | cytoplasm | 1.4.1.23 | TU76_RS11620 or TU76_RS06835 | -
Valine Transaminase | 2-Oxoglutarate + L-valine ⇌ 3-methyl-2-oxobutanoate + L-glutamate | cytoplasm | 2.6.1.42, 2.6.1.6 | TU76_RS19800 | -
Isoleucine Transaminase | 2-Oxoglutarate + L-isoleucine ⇌ 3-methyl-2-oxopentanoate + L-glutamate | cytoplasm | 2.6.1.42 | TU76_RS19800 | -
Leucine Transaminase | 2-Oxoglutarate + L-leucine ⇌ 4-methyl-2-oxopentanoate + L-glutamate | cytoplasm | 2.6.1.42, 2.6.1.6, 2.6.1.67 | TU76_RS19800 | -
Lipoamide synthase | S-Acetyldihydrolipoamide + Thiamine diphosphate → Hydroxy ethyl Thiamin diphosphate + lipoamide | cytoplasm | 1.2.4.1 | TU76_RS19790 | -
(S)-2-methylbutanoyl-coa[c]:acceptor 2,3-oxidoreductase | 2-methylbutanoyl-CoA(4-) + FAD ⇌ 2-methylcrotonoyl-CoA(4-) + FADH2 | cytoplasm | 1.3.8.1, 1.3.8.7, 1.3.99.12 | TU76_RS13555 or TU76_RS13385 | -
3-hydroxyisobutyryl-CoA hydrolase | (S)-3-Hydroxyisobutyryl-CoA + H2O → 3-hydroxy-2-methylpropanoate + CoA + H+ | cytoplasm | 3.1.2.4 | TU76_RS13420 | -
3 hydroxyisobutyrate dehydrogenase | 3-hydroxy-2-methylpropanoate + NAD+ → 2-methyl-3-oxopropanoate + H+ + NADH | cytoplasm | 1.1.1.31 | TU76_RS22030 or TU76_RS18745 or TU76_RS01025 | -
methylmalonate-semialdehyde dehydrogenase | 2-methyl-3-oxopropanoate + CoA + NAD+ → CO2 + NADH + Propanoyl-CoA | cytoplasm | 1.2.1.27 | TU76_RS22025 or TU76_RS16970 | -
(S)-2-methylbutanoyl-CoA:oxygen 2,3-oxidoreductase | 2 2-methylbutanoyl-CoA(4-) + O2 → 2 2-methylcrotonoyl-CoA(4-) + 2 H2O | cytoplasm | 1.3.8.1 | TU76_RS09045 or TU76_RS13335 or TU76_RS15230 or TU76_RS13395 or TU76_RS15185 or TU76_RS01935 or TU76_RS13415 | -
3-Methylbutanoyl-CoA:(acceptor) 2,3-oxidoreductase | FAD + Isovaleryl-CoA ⇌ 3-methylbut-2-enoyl-CoA(4-) + FADH2 | cytoplasm | 1.3.8.4 | TU76_RS11590 | -
Methylcrotonyl-CoA carboxylase | 3-methylbut-2-enoyl-CoA(4-) + ATP + Bicarbonate ⇌ trans-3-methylglutaconyl-CoA(5-) + ADP + H+ + phosphate | cytoplasm | 6.4.1.4 | TU76_RS11605 or (TU76_RS11595 and unknown gene) | -
(S)-3-Hydroxy-3-methylglutaryl-CoA hydro-lyase | Hydroxymethylglutaryl-CoA ⇌ trans-3-methylglutaconyl-CoA(5-) + H2O | cytoplasm | 4.2.1.18 | TU76_RS11600 | -
acyl-CoA dehydrogenase (Isobutiryl-CoA) | 2 isobutyryl-CoA(4-) + O2 → 2 2-Methylprop-2-enoyl-CoA + 2 H2O | cytoplasm | 1.3.8.1 | TU76_RS13395 or TU76_RS15185 or TU76_RS13415 or TU76_RS01935 | -
2-Methylpropanoyl-coa[c]:(acceptor) 2,3-oxidoreductase | FAD + isobutyryl-CoA(4-) ⇌ 2-Methylprop-2-enoyl-CoA + FADH2 | cytoplasm | 1.3.8.1, 1.3.8.7, 1.3.99.12 | TU76_RS13385 or TU76_RS13555 | -
dihydroxy-acid dehydratase (2,3-dihydroxy-3-methylbutanoate) | (R)-2,3-Dihydroxy-3-methylbutanoate → 3-methyl-2-oxobutanoate + H2O | cytoplasm | 4.2.1.9 | TU76_RS21600 | -
Dihydroxy-acid dehydratase (2,3-dihydroxy-3-methylpentanoate) | (R)-2,3-Dihydroxy-3-methylpentanoate → 3-methyl-2-oxopentanoate + H2O | cytoplasm | 4.2.1.9 | TU76_RS21600 | -
3-isopropylmalate dehydrogenase (EC 1.1.1.85) | 3-Carboxy-2-hydroxy-4-methylpentanoate + NAD+ ⇌ 3-Carboxy-4-methyl-2-oxopentanoate + H+ + NADH | cytoplasm | 1.1.1.85 | TU76_RS15355 | -
3-isopropylmalate dehydratase | 3-Carboxy-2-hydroxy-4-methylpentanoate ⇌ 2-Isopropylmaleate + H2O | cytoplasm | 4.2.1.33 | TU76_RS15345 or TU76_RS15340 or (TU76_RS15340 and TU76_RS15345) | -
2-isopropylmalate hydratase | 2-Isopropylmaleate + H2O ⇌ 3-Carboxy-3-hydroxy-4-methylpentanoate | cytoplasm | 4.2.1.33 | TU76_RS15345 or TU76_RS15340 or (TU76_RS15345 and TU76_RS15340) | -
ketol-acid reductoisomerase (2,3-dihydroxy-3-methylbutanoate) | (R)-2,3-Dihydroxy-3-methylbutanoate + NADP+ ⇌ (S)-2-Acetolactate + H+ + NADPH | cytoplasm | 1.1.1.86 | TU76_RS22400 | -
(S)-2-Acetolactate isomerase | (S)-2-Acetolactate ⇌ 2-Oxo-3-hydroxyisovalerate | cytoplasm | 5.4.99.3, 1.1.1.86 | TU76_RS22400 | -
ketol-acid reductoisomerase (2,3-dihydroxy-3-methylbutanoate) | (R)-2,3-Dihydroxy-3-methylbutanoate + NADP+ ⇌ 2-Oxo-3-hydroxyisovalerate + H+ + NADPH | cytoplasm | 1.1.1.86 | TU76_RS22400 | -
L-leucine:NAD+ oxidoreductase(deaminating) irreversible | H2O + L-leucine + NAD+ → 4-methyl-2-oxopentanoate + H+ + NADH + Ammonium | cytoplasm | - | TU76_RS06835 or TU76_RS11620 | -
ile-L[c]:nad[c]+ oxidoreductase(deaminating) irreversible | H2O + L-isoleucine + NAD+ → 3-methyl-2-oxopentanoate + H+ + NADH + Ammonium | cytoplasm | - | TU76_RS06835 or TU76_RS11620 | -
2-Methylacetyl-CoA thiolase | 2-methylacetoacetyl-CoA(4-) + CoA → Acetyl-CoA + Propanoyl-CoA | cytoplasm | 2.3.1.16 | TU76_RS15255 or TU76_RS01020 or TU76_RS15330 or TU76_RS15235 or TU76_RS17075 or TU76_RS08870 or TU76_RS13390 or TU76_RS22530 | -
methylmalonate-semialdehyde dehydrogenase (malonic semialdehyde) | CoA + 3-oxopropanoate + NAD+ → Acetyl-CoA + CO2 + NADH | cytoplasm | 1.2.1.27 | TU76_RS22025 or TU76_RS16970 | -
3-oxoacid CoA-transferase (Succinyl-CoA: acetoacetate) | Acetoacetate + Succinyl-CoA → Acetoacetyl-CoA + Succinate | cytoplasm | 2.8.3.5 | TU76_RS13660 or TU76_RS03260 or TU76_RS13665 or TU76_RS03265 | -